Cell Envelope Biosynthesis in Leptospira interrogans serovar Lai str 56601
Subsystem of EMBL GEMs Leptospira interrogans serovar Lai str 56601, a genome-scale metabolic model of Leptospira interrogans serovar Lai str 56601. It holds 92 reactions and 37 genes.
The model file names no subsystems; reactions are grouped by the subsystem or pathway that their identifiers have in BiGG, VMH, KEGG or MetaCyc, so a group may be only a fragment of its pathway.

1. 3-oxoacyl-[acyl-carrier-protein] reductase (n-C4:0), EC 1.1.1.100
   Acetoacetyl-ACP + H+ + NADPH <=> (3R)-3-Hydroxyacyl-[acyl-carrier protein] + NADP+  (cytosol)
   Genes: NP_713664.2 or NP_714626.1 or NP_714658.2

2. 3-hydroxyacyl-[acyl-carrier-protein] dehydratase (n-C4:0), EC 4.2.1.58
   (3R)-3-Hydroxyacyl-[acyl-carrier protein] => But-2-enoyl-[acyl-carrier protein] + H2O  (cytosol)

3. Enoyl-[acyl-carrier-protein] reductase (NADH) (n-C4:0), EC 2.3.1.-
   But-2-enoyl-[acyl-carrier protein] + H+ + NADH => Butyryl-ACP (n-C4:0ACP) + NAD+  (cytosol)

4. 3-oxoacyl-[acyl-carrier-protein] synthase (n-C6:0), EC 2.3.1.86
   Butyryl-ACP (n-C4:0ACP) + H+ + Malonyl-[acyl-carrier protein] => 3-Oxohexanoyl-[acyl-carrier protein] + Acyl carrier protein + CO2  (cytosol)
   Genes: NP_711604.1

5. 3-oxoacyl-[acyl-carrier-protein] reductase (n-C6:0), EC 2.3.1.86
   3-Oxohexanoyl-[acyl-carrier protein] + H+ + NADPH <=> (R)-3-Hydroxyhexanoyl-[acyl-carrier protein] + NADP+  (cytosol)
   Genes: NP_713664.2 or NP_714626.1 or NP_714658.2

6. 3-hydroxyacyl-[acyl-carrier-protein] dehydratase (n-C6:0), EC 4.2.1.59
   (R)-3-Hydroxyhexanoyl-[acyl-carrier protein] => H2O + Trans-Hex-2-enoyl-[acyl-carrier protein]  (cytosol)

7. Enoyl-[acyl-carrier-protein] reductase (NADH) (n-C6:0), EC 2.3.1.-
   H+ + NADH + Trans-Hex-2-enoyl-[acyl-carrier protein] => Hexanoyl-ACP (n-C6:0ACP) + NAD+  (cytosol)

8. 3-oxoacyl-[acyl-carrier-protein] synthase (n-C8:0), EC 2.3.1.86
   H+ + Hexanoyl-ACP (n-C6:0ACP) + Malonyl-[acyl-carrier protein] => 3-Oxooctanoyl-[acyl-carrier protein] + Acyl carrier protein + CO2  (cytosol)
   Genes: NP_711604.1

9. 3-oxoacyl-[acyl-carrier-protein] reductase (n-C8:0), EC 2.3.1.86
   3-Oxooctanoyl-[acyl-carrier protein] + H+ + NADPH <=> (R)-3-Hydroxyoctanoyl-[acyl-carrier protein] + NADP+  (cytosol)
   Genes: NP_713664.2 or NP_714626.1 or NP_714658.2

10. 3-hydroxyacyl-[acyl-carrier-protein] dehydratase (n-C8:0), EC 4.2.1.59
   (R)-3-Hydroxyoctanoyl-[acyl-carrier protein] => H2O + Trans-Oct-2-enoyl-[acyl-carrier protein]  (cytosol)

11. Enoyl-[acyl-carrier-protein] reductase (NADPH) (n-C8:0), EC 2.3.1.86
   H+ + NADPH + Trans-Oct-2-enoyl-[acyl-carrier protein] => NADP+ + Octanoyl-ACP (n-C8:0ACP)  (cytosol)

12. 3-oxoacyl-[acyl-carrier-protein] synthase (n-C10:0), EC 2.3.1.86
   H+ + Malonyl-[acyl-carrier protein] + Octanoyl-ACP (n-C8:0ACP) => 3-Oxodecanoyl-[acyl-carrier protein] + Acyl carrier protein + CO2  (cytosol)
   Genes: NP_711604.1

13. 3-oxoacyl-[acyl-carrier-protein] reductase (n-C10:0), EC 2.3.1.86
   3-Oxodecanoyl-[acyl-carrier protein] + H+ + NADPH <=> (R)-3-Hydroxydecanoyl-[acyl-carrier protein] + NADP+  (cytosol)
   Genes: NP_713664.2 or NP_714626.1 or NP_714658.2

14. 3-hydroxyacyl-[acyl-carrier-protein] dehydratase (n-C10:0), EC 4.2.1.59
   (R)-3-Hydroxydecanoyl-[acyl-carrier protein] => H2O + Trans-Dec-2-enoyl-[acyl-carrier protein]  (cytosol)

15. Enoyl-[acyl-carrier-protein] reductase (NADH) (n-C10:0), EC 2.3.1.-
   H+ + NADH + Trans-Dec-2-enoyl-[acyl-carrier protein] => Decanoyl-ACP (n-C10:0ACP) + NAD+  (cytosol)

16. 3-oxoacyl-[acyl-carrier-protein] synthase (n-C12:0), EC 2.3.1.86
   Decanoyl-ACP (n-C10:0ACP) + H+ + Malonyl-[acyl-carrier protein] => 3-Oxododecanoyl-[acyl-carrier protein] + Acyl carrier protein + CO2  (cytosol)
   Genes: NP_711604.1

17. 3-oxoacyl-[acyl-carrier-protein] reductase (n-C12:0), EC 2.3.1.86
   3-Oxododecanoyl-[acyl-carrier protein] + H+ + NADPH <=> (R)-3-Hydroxydodecanoyl-[acyl-carrier protein] + NADP+  (cytosol)
   Genes: NP_713664.2 or NP_714626.1 or NP_714658.2

18. 3-hydroxyacyl-[acyl-carrier-protein] dehydratase (n-C12:0), EC 4.2.1.59
   (R)-3-Hydroxydodecanoyl-[acyl-carrier protein] => H2O + Trans-Dodec-2-enoyl-[acyl-carrier protein]  (cytosol)

19. Enoyl-[acyl-carrier-protein] reductase (NADH) (n-C12:0), EC 2.3.1.-
   H+ + NADH + Trans-Dodec-2-enoyl-[acyl-carrier protein] => Dodecanoyl-ACP (n-C12:0ACP) + NAD+  (cytosol)

20. 3-oxoacyl-[acyl-carrier-protein] synthase (n-C14:0), EC 2.3.1.86
   Dodecanoyl-ACP (n-C12:0ACP) + H+ + Malonyl-[acyl-carrier protein] => 3-Oxotetradecanoyl-[acyl-carrier protein] + Acyl carrier protein + CO2  (cytosol)
   Genes: NP_711604.1

21. 3-oxoacyl-[acyl-carrier-protein] reductase (n-C14:0), EC 2.3.1.86
   3-Oxotetradecanoyl-[acyl-carrier protein] + H+ + NADPH <=> (R)-3-Hydroxytetradecanoyl-[acyl-carrier protein] + NADP+  (cytosol)
   Genes: NP_713664.2 or NP_714626.1 or NP_714658.2

22. Acyl-[acyl-carrier-protein] synthetase (n-C14:0), EC 6.2.1.20
   Acyl carrier protein + ATP + Tetradecanoate (n-C14:0) => AMP + Myristoyl-ACP (n-C14:0ACP) + Diphosphate  (cytosol)

23. 3-oxoacyl-[acyl-carrier-protein] synthase (n-C16:0), EC 2.3.1.86
   H+ + Malonyl-[acyl-carrier protein] + Myristoyl-ACP (n-C14:0ACP) => 3-Oxohexadecanoyl-[acyl-carrier protein] + Acyl carrier protein + CO2  (cytosol)
   Genes: NP_711604.1

24. 3-oxoacyl-[acyl-carrier-protein] reductase (n-C16:0), EC 2.3.1.86
   3-Oxohexadecanoyl-[acyl-carrier protein] + H+ + NADPH <=> R-3-hydroxypalmitoyl-[acyl-carrier protein] + NADP+  (cytosol)
   Genes: NP_713664.2 or NP_714626.1 or NP_714658.2

25. 3-hydroxyacyl-[acyl-carrier-protein] dehydratase (n-C16:0), EC 4.2.1.59
   R-3-hydroxypalmitoyl-[acyl-carrier protein] => H2O + Trans-Hexadec-2-enoyl-[acyl-carrier protein]  (cytosol)

26. Enoyl-[acyl-carrier-protein] reductase (NADH) (n-C16:0), EC 1.3.1.9
   H+ + NADH + Trans-Hexadec-2-enoyl-[acyl-carrier protein] => NAD+ + Palmitoyl-ACP (n-C16:0ACP)  (cytosol)

27. 3-oxoacyl-[acyl-carrier-protein] synthase (n-C18:0), EC 2.3.1.41
   H+ + Malonyl-[acyl-carrier protein] + Palmitoyl-ACP (n-C16:0ACP) => 3-Oxooctadecanoyl-[acyl-carrier protein] + Acyl carrier protein + CO2  (cytosol)
   Genes: NP_711604.1

28. 3-oxoacyl-[acyl-carrier-protein] reductase (n-C18:0), EC 1.1.1.100
   3-Oxooctadecanoyl-[acyl-carrier protein] + H+ + NADPH <=> (R)-3-Hydroxyoctadecanoyl-[acyl-carrier protein] + NADP+  (cytosol)
   Genes: NP_713664.2 or NP_714626.1 or NP_714658.2

29. 3-hydroxyacyl-[acyl-carrier-protein] dehydratase (n-C18:0), EC 4.2.1.61
   (R)-3-Hydroxyoctadecanoyl-[acyl-carrier protein] => H2O + Trans-octadec-2-enoyl-[acyl-carrier protein]  (cytosol)

30. Enoyl-[acyl-carrier-protein] reductase (NADH) (n-C18:0), EC 1.3.1.9
   H+ + NADH + Trans-octadec-2-enoyl-[acyl-carrier protein] => NAD+ + Octadecanoyl-ACP (n-C18:0ACP)  (cytosol)

31. Acyl-[acyl-carrier-protein] synthetase  (n-C14:1), EC 6.2.1.20
   Acyl carrier protein + ATP + Tetradecenoate (n-C14:1) => AMP + Diphosphate + Cis-tetradec-7-enoyl-[acyl-carrier protein] (n-C14:1)  (cytosol)

32. 3-oxoacyl-[acyl-carrier-protein] synthase (n-C16:1), EC 2.3.1.41
   H+ + Malonyl-[acyl-carrier protein] + Cis-tetradec-7-enoyl-[acyl-carrier protein] (n-C14:1) => 3-oxo-cis-palm-9-eoyl-[acyl-carrier protein] + Acyl carrier protein + CO2  (cytosol)
   Genes: NP_711604.1

33. 3-oxoacyl-[acyl-carrier-protein] reductase (n-C16:1), EC 1.1.1.100
   3-oxo-cis-palm-9-eoyl-[acyl-carrier protein] + H+ + NADPH => (R)-3-hydroxy-cis-palm-9-eoyl-[acyl-carrier protein] + NADP+  (cytosol)
   Genes: NP_713664.2 or NP_714626.1 or NP_714658.2

34. 3-hydroxyacyl-[acyl-carrier-protein] dehydratase (n-C16:1), EC 4.2.1.61
   (R)-3-hydroxy-cis-palm-9-eoyl-[acyl-carrier protein] => H2O + Trans-3-cis-9-palmitoleoyl-[acyl-carrier protein]  (cytosol)

35. Enoyl-[acyl-carrier-protein] reductase (NADPH) (n-C16:1), EC 1.3.1.10
   H+ + NADPH + Trans-3-cis-9-palmitoleoyl-[acyl-carrier protein] => Cis-hexadec-9-enoyl-[acyl-carrier protein] (n-C16:1) + NADP+  (cytosol)

36. 3-oxoacyl-[acyl-carrier-protein] synthase (n-C18:1), EC 2.3.1.179
   H+ + Cis-hexadec-9-enoyl-[acyl-carrier protein] (n-C16:1) + Malonyl-[acyl-carrier protein] => 3-oxo-cis-vacc-11-enoyl-[acyl-carrier protein] + Acyl carrier protein + CO2  (cytosol)
   Genes: NP_711604.1

37. 3-oxoacyl-[acyl-carrier-protein] reductase (n-C18:1), EC 1.1.1.100
   3-oxo-cis-vacc-11-enoyl-[acyl-carrier protein] + H+ + NADPH => (R)-3-hydroxy-cis-vacc-11-enoyl-[acyl-carrier protein] + NADP+  (cytosol)
   Genes: NP_713664.2 or NP_714626.1 or NP_714658.2

38. 3-hydroxyacyl-[acyl-carrier-protein] dehydratase (n-C18:1), EC 4.2.1.61
   (R)-3-hydroxy-cis-vacc-11-enoyl-[acyl-carrier protein] => H2O + Trans-3-cis-11-vacceoyl-[acyl-carrier protein]  (cytosol)

39. Enoyl-[acyl-carrier-protein] reductase (NADH) (n-C18:1), EC 1.3.1.9
   H+ + NADH + Trans-3-cis-11-vacceoyl-[acyl-carrier protein] => NAD+ + Cis-octadec-11-enoyl-[acyl-carrier protein] (n-C18:1)  (cytosol)

40. Acyl-[acyl-carrier-protein] synthetase  (n-C16:0), EC 6.2.1.20
   Acyl carrier protein + ATP + Hexadecanoate (n-C16:0) => AMP + Palmitoyl-ACP (n-C16:0ACP) + Diphosphate  (cytosol)

41. Acyl-[acyl-carrier-protein] synthetase  (n-C16:1)
   Acyl carrier protein + ATP + Hexadecenoate (n-C16:1) => AMP + Cis-hexadec-9-enoyl-[acyl-carrier protein] (n-C16:1) + Diphosphate  (cytosol)

42. Acyl-[acyl-carrier-protein] synthetase  (n-C18:1)
   Acyl carrier protein + ATP + Octadecenoate (n-C18:1) => AMP + Cis-octadec-11-enoyl-[acyl-carrier protein] (n-C18:1) + Diphosphate  (cytosol)

43. Acyl-[acyl-carrier-protein] synthetase  (n-C18:0), EC 6.2.1.20
   Acyl carrier protein + ATP + Octadecanoate (n-C18:0) => AMP + Octadecanoyl-ACP (n-C18:0ACP) + Diphosphate  (cytosol)

44. Acyl-[acyl-carrier-protein] synthetase  (n-C8:0), EC 6.2.1.
   Acyl carrier protein + ATP + Octanoate (n-C8:0) => AMP + Octanoyl-ACP (n-C8:0ACP) + Diphosphate  (cytosol)

45. Trans-2-decenoyl-ACP isomerase
   Trans-Dec-2-enoyl-[acyl-carrier protein] <=> Cis-dec-3-enoyl-[acyl-carrier protein] (n-C10:1)  (cytosol)

46. 3-oxoacyl-[acyl-carrier-protein] synthase (n-C12:1), EC 2.3.1.41
   Cis-dec-3-enoyl-[acyl-carrier protein] (n-C10:1) + H+ + Malonyl-[acyl-carrier protein] => 3-oxo-cis-dodec-5-enoyl-[acyl-carrier protein] + Acyl carrier protein + CO2  (cytosol)
   Genes: NP_711604.1

47. 3-oxoacyl-[acyl-carrier-protein] reductase (n-C12:1), EC 1.1.1.100
   3-oxo-cis-dodec-5-enoyl-[acyl-carrier protein] + H+ + NADPH => (R)-3-hydroxy-cis-dodec-5-enoyl-[acyl-carrier protein] + NADP+  (cytosol)
   Genes: NP_713664.2 or NP_714626.1 or NP_714658.2

48. 3-hydroxyacyl-[acyl-carrier-protein] dehydratase (n-C12:1), EC 4.2.1.61
   (R)-3-hydroxy-cis-dodec-5-enoyl-[acyl-carrier protein] => H2O + Trans-3-cis-5-dodecenoyl-[acyl-carrier protein]  (cytosol)

49. Enoyl-[acyl-carrier-protein] reductase (NADH) (n-C12:1), EC 1.3.1.9
   H+ + NADH + Trans-3-cis-5-dodecenoyl-[acyl-carrier protein] => Cis-dodec-5-enoyl-[acyl-carrier protein] (n-C12:1) + NAD+  (cytosol)

50. 3-oxoacyl-[acyl-carrier-protein] synthase (n-C14:1), EC 2.3.1.41
   Cis-dodec-5-enoyl-[acyl-carrier protein] (n-C12:1) + H+ + Malonyl-[acyl-carrier protein] => 3-oxo-cis-myristol-7-eoyl-[acyl-carrier protein] + Acyl carrier protein + CO2  (cytosol)
   Genes: NP_711604.1

51. 3-oxoacyl-[acyl-carrier-protein] reductase (n-C14:1), EC 1.1.1.100
   3-oxo-cis-myristol-7-eoyl-[acyl-carrier protein] + H+ + NADPH => (R)-3-hydroxy-cis-myristol-7-eoyl-[acyl-carrier protein] + NADP+  (cytosol)
   Genes: NP_713664.2 or NP_714626.1 or NP_714658.2

52. 3-hydroxyacyl-[acyl-carrier-protein] dehydratase (n-C14:1), EC 4.2.1.61
   (R)-3-hydroxy-cis-myristol-7-eoyl-[acyl-carrier protein] => H2O + Trans-3-cis-7-myristoleoyl-[acyl-carrier protein]  (cytosol)

53. Enoyl-[acyl-carrier-protein] reductase (NADH) (n-C14:1), EC 1.3.1.9
   H+ + NADH + Trans-3-cis-7-myristoleoyl-[acyl-carrier protein] => NAD+ + Cis-tetradec-7-enoyl-[acyl-carrier protein] (n-C14:1)  (cytosol)

54. D-alanine-D-alanine ligase (reversible), EC 6.3.2.4
   2 D-Alanine + ATP <=> ADP + D-Alanyl-D-alanine + H+ + Phosphate  (cytosol)
   Genes: NP_712240.1 or NP_712880.1

55. UDP-N-acetylmuramoyl-L-alanyl-D-glutamyl-meso-2,6-diaminopimeloyl-D-alanyl-D-alanine synthetase, EC 6.3.2.10
   D-Alanyl-D-alanine + ATP + UDP-N-acetylmuramoyl-L-alanyl-D-gamma-glutamyl-meso-2,6-diaminopimelate => ADP + H+ + Phosphate + UDP-N-acetylmuramoyl-L-alanyl-D-glutamyl-meso-2,6-diaminopimeloyl-D-alanyl-D-alanine  (cytosol)
   Genes: NP_711645.1

56. Phospho-N-acetylmuramoyl-pentapeptide-transferase (meso-2,6-diaminopimelate), EC 2.7.8.13
   Undecaprenyl phosphate + UDP-N-acetylmuramoyl-L-alanyl-D-glutamyl-meso-2,6-diaminopimeloyl-D-alanyl-D-alanine => Undecaprenyl-diphospho-N-acetylmuramoyl-L-alanyl-D-glutamyl-meso-2,6-diaminopimeloyl-D-alanyl-D-alanine + UMP  (cytosol)
   Genes: NP_712229.2

57. UDP-N-acetylglucosamine-N-acetylmuramyl-(pentapeptide)pyrophosphoryl-undecaprenol N-acetylglucosamine transferase, EC 2.4.1.227
   UDP-N-acetyl-D-glucosamine + Undecaprenyl-diphospho-N-acetylmuramoyl-L-alanyl-D-glutamyl-meso-2,6-diaminopimeloyl-D-alanyl-D-alanine => H+ + Undecaprenyl-diphospho-N-acetylmuramoyl-(N-acetylglucosamine)-L-ala-D-glu-meso-2,6-diaminopimeloyl-D-ala-D-ala + UDP  (cytosol)
   Genes: NP_712231.1

58. Fatty-acid-CoA thioesterase (hexadecanoate), EC 3.1.2.22
   H2O + Palmitoyl-CoA (n-C16:0CoA) => CoA + H+ + Hexadecanoate (n-C16:0)  (cytosol)

59. Fatty-acid-CoA thioesterase (octanoate)
   H2O + Octanoyl-CoA (n-C8:0CoA) => CoA + H+ + Octanoate (n-C8:0)  (cytosol)

60. Fatty-acid-CoA ligase (tetradecenoate transport via vectoral Co-A coupling)
   ATP [cytosol] + CoA [cytosol] + H+ [periplasm] + Tetradecenoate (n-C14:1) [periplasm] => AMP [cytosol] + H+ [cytosol] + Diphosphate [cytosol] + Tetradecenoyl-CoA (n-C14:1CoA) [cytosol]

61. Fatty-acid-CoA thioesterase (tetradecenoate)
   H2O + Tetradecenoyl-CoA (n-C14:1CoA) => CoA + H+ + Tetradecenoate (n-C14:1)  (cytosol)

62. Fatty-acid-CoA ligase (hexadecenoate transport via vectoral Co-A coupling)
   ATP [cytosol] + CoA [cytosol] + H+ [periplasm] + Hexadecenoate (n-C16:1) [periplasm] => AMP [cytosol] + H+ [cytosol] + Hexadecenoyl-CoA (n-C16:1CoA) [cytosol] + Diphosphate [cytosol]

63. Fatty-acid-CoA thioesterase (hexadecenoate)
   H2O + Hexadecenoyl-CoA (n-C16:1CoA) => CoA + H+ + Hexadecenoate (n-C16:1)  (cytosol)

64. Fatty-acid-CoA ligase (octadecanoate transport via vectoral Co-A coupling)
   ATP [cytosol] + CoA [cytosol] + H+ [periplasm] + Octadecanoate (n-C18:0) [periplasm] => AMP [cytosol] + H+ [cytosol] + Diphosphate [cytosol] + Stearoyl-CoA (n-C18:0CoA) [cytosol]

65. Fatty-acid-CoA ligase (octadecenoate transport via vectoral Co-A coupling)
   ATP [cytosol] + CoA [cytosol] + H+ [periplasm] + Octadecenoate (n-C18:1) [periplasm] => AMP [cytosol] + H+ [cytosol] + Octadecenoyl-CoA (n-C18:1CoA) [cytosol] + Diphosphate [cytosol]

66. Glucosamine-1-phosphate N-acetyltransferase, EC 2.3.1.157
   Acetyl-CoA + D-Glucosamine 1-phosphate => N-Acetyl-D-glucosamine 1-phosphate + CoA + H+  (cytosol)
   Genes: NP_711792.1 or NP_714003.1

67. UDP-N-acetylglucosamine diphosphorylase, EC 2.7.7.23
   N-Acetyl-D-glucosamine 1-phosphate + H+ + UTP => Diphosphate + UDP-N-acetyl-D-glucosamine  (cytosol)
   Genes: NP_711792.1 or NP_714003.1

68. UDP-N-acetylglucosamine 1-carboxyvinyltransferase, EC 2.5.1.7
   Phosphoenolpyruvate + UDP-N-acetyl-D-glucosamine => Phosphate + UDP-N-acetyl-3-O-(1-carboxyvinyl)-D-glucosamine  (cytosol)
   Genes: NP_714259.1

69. UDP-N-acetylenolpyruvoylglucosamine reductase, EC 1.3.1.98
   H+ + NADPH + UDP-N-acetyl-3-O-(1-carboxyvinyl)-D-glucosamine => NADP+ + UDP-N-acetylmuramate  (cytosol)
   Genes: NP_714110.1

70. UDP-N-acetylmuramoyl-L-alanine synthetase, EC 6.3.2.8
   L-Alanine + ATP + UDP-N-acetylmuramate => ADP + H+ + Phosphate + UDP-N-acetylmuramoyl-L-alanine  (cytosol)
   Genes: NP_712232.2

71. UDP-N-acetylmuramoyl-L-alanyl-D-glutamate synthetase, EC 6.3.2.9
   ATP + D-Glutamate + UDP-N-acetylmuramoyl-L-alanine => ADP + H+ + Phosphate + UDP-N-acetylmuramoyl-L-alanyl-D-glutamate  (cytosol)
   Genes: NP_711019.1

72. UDP-N-acetylmuramoyl-L-alanyl-D-glutamyl-meso-2,6-diaminopimelate synthetase, EC 6.3.2.13
   Meso-2,6-Diaminoheptanedioate + ATP + UDP-N-acetylmuramoyl-L-alanyl-D-glutamate => ADP + H+ + Phosphate + UDP-N-acetylmuramoyl-L-alanyl-D-gamma-glutamyl-meso-2,6-diaminopimelate  (cytosol)
   Genes: NP_712228.2

73. Alpha-D-glucose cytidylyltransferase, EC 2.7.7.33
   CTP + D-Glucose 1-phosphate + H+ <=> Diphosphate + CDP-glucose  (cytosol)
   Genes: NP_711812.1

74. CDP glucose 4 6 dehydratase, EC 4.2.1.45
   CDP-glucose => H2O + CDP-4-dehydro-6-deoxy-D-glucose  (cytosol)

75. CDP 4 dehydro 6 deoxyglucose reductase
   H+ + NADH + CDP-4-dehydro-6-deoxy-D-glucose => H2O + NAD+ + CDP-4-dehydro-3-6-dideoxy-D-glucose  (cytosol)

76. CDP abequose synthase
   H+ + NADH + CDP-4-dehydro-3-6-dideoxy-D-glucose => NAD+ + CDP-abequose  (cytosol)

77. Glucose-1-phosphate thymidylyltransferase, EC 2.7.7.24
   DTTP + D-Glucose 1-phosphate + H+ => DTDPglucose + Diphosphate  (cytosol)
   Genes: NP_711812.1 or NP_711843.1

78. DTDPglucose 4,6-dehydratase, EC 4.2.1.46
   DTDPglucose => DTDP-4-dehydro-6-deoxy-D-glucose + H2O  (cytosol)
   Genes: NP_711639.1 or NP_711764.1 or NP_711787.1 or NP_711813.1 or NP_711842.2

79. DTDP-4-dehydrorhamnose 3,5-epimerase, EC 5.1.3.13
   DTDP-4-dehydro-6-deoxy-D-glucose => DTDP-4-dehydro-6-deoxy-L-mannose  (cytosol)
   Genes: NP_711814.2 or NP_711840.1

80. DTDP-4-dehydrorhamnose reductase, EC 1.1.1.133
   DTDP-4-dehydro-6-deoxy-L-mannose + H+ + NADPH => DTDP-L-rhamnose + NADP+  (cytosol)
   Genes: NP_711841.1

81. UTP-glucose-1-phosphate uridylyltransferase (irreversible), EC 2.7.7.9
   D-Glucose 1-phosphate + H+ + UTP => Diphosphate + UDPglucose  (cytosol)
   Genes: NP_714806.2

82. UDPglucose 6-dehydrogenase, EC 1.1.1.22
   H2O + 2 NAD+ + UDPglucose => 3 H+ + 2 NADH + UDP-D-glucuronate  (cytosol)
   Genes: NP_711640.1

83. Glutamine-fructose-6-phosphate transaminase, EC 2.6.1.16
   D-Fructose 6-phosphate + L-Glutamine => D-Glucosamine 6-phosphate + L-Glutamate  (cytosol)
   Genes: NP_713981.1

84. Phosphoglucosamine mutase, EC 5.4.2.10
   D-Glucosamine 1-phosphate <=> D-Glucosamine 6-phosphate  (cytosol)

85. Glutamate racemase, EC 5.1.1.3
   D-Glutamate <=> L-Glutamate  (cytosol)
   Genes: NP_713231.1

86. Myo-inositol 1-phosphatase, EC 3.1.3.25
   H2O + 1D-myo-Inositol 1-phosphate => Myo-Inositol + Phosphate  (cytosol)
   Genes: NP_710214.1 or NP_711808.1

87. O-antigen Acetyl-Transferase
   Acetyl-CoA + Undecaprenyl diphosphate galactose-rhamnose-mannose-abequose => CoA + Undecaprenyl diphosphate galactose-rhamnose-mannose-abequose-acetyl  (cytosol)

88. Undecaprenyl-diphosphatase
   H2O + Undecaprenyl diphosphate => H+ + Phosphate + Undecaprenyl phosphate  (cytosol)
   Genes: NP_712692.1

89. Undecaprenyl phosphate 4-amino-4-deoxy L-arabinose synthase
   Undecaprenyl phosphate + Uridine 5''-diphospho-{beta}-4-deoxy-4-amino-L-arabinose => Undecaprenyl phosphate-4-amino-4-deoxy-L-arabinose + UDP  (cytosol)
   Genes: NP_711784.1 or NP_713251.1

90. Undecaprenyl-diphosphatase (periplasm)
   H2O + Undecaprenyl diphosphate => H+ + Phosphate + Undecaprenyl phosphate  (extracellular space)
   Genes: NP_712692.1

91. GDP-mannose phyrophosphatase, EC 3.6.1.21
   GDP-D-mannose + H2O => GMP + 2 H+ + D-Mannose 1-phosphate  (cytosol)

92. Mannose-1-phosphate guanylyltransferase (GDP), EC 2.7.7.22
   GDP + H+ + D-Mannose 1-phosphate => GDP-D-mannose + Phosphate  (cytosol)
   Genes: NP_711699.1 or NP_711762.1

Genes: NP_713664.2, NP_714626.1, NP_714658.2, NP_711604.1, NP_712240.1, NP_712880.1, NP_711792.1, NP_714003.1, NP_711812.1, NP_711843.1, NP_714806.2, NP_713981.1, NP_713231.1, NP_711699.1, NP_711762.1, NP_710214.1, NP_711808.1, NP_712229.2, NP_711814.2, NP_711840.1, NP_711841.1, NP_711639.1, NP_711764.1, NP_711787.1, NP_711813.1, NP_711842.2, NP_712228.2, NP_714259.1, NP_712231.1, NP_711019.1, NP_712232.2, NP_714110.1, NP_712692.1, NP_711640.1, NP_711645.1, NP_711784.1, NP_713251.1